A KEGG organism pathway
Organism: Pseudomonas wadenswilerensis B21-022
The steps and any description are KEGG's general ones. This genome's genes are matched to them by orthology.
Only part of this genome's gene assignments is listed here.

Reactions:
* 7,8-Dihydroneopterin => 6-(Hydroxymethyl)-7,8-dihydropterin. 7,8-Dihydroneopterin <=> Glycolaldehyde + 6-(Hydroxymethyl)-7,8-dihydropterin (R03504, EC 4.1.2.25). Catalysed by 7,8-dihydroneopterin aldolase/epimerase/oxygenase: folB (LOY45_24315).
* 6-(Hydroxymethyl)-7,8-dihydropterin => 6-Hydroxymethyl-7,8-dihydropterin diphosphate. ATP + 6-(Hydroxymethyl)-7,8-dihydropterin <=> AMP + 6-Hydroxymethyl-7,8-dihydropterin diphosphate (R03503, EC 2.7.6.3). Catalysed by 2-amino-4-hydroxy-6-hydroxymethyldihydropteridine diphosphokinase: folK (LOY45_22820), folK (LOY45_24310).
* 6-(Hydroxymethyl)-7,8-dihydropterin => Dihydropteroate. 6-(Hydroxymethyl)-7,8-dihydropterin + 4-Aminobenzoate <=> Dihydropteroate + H2O (R03066, EC 2.5.1.15). Catalysed by dihydropteroate synthase: folP (LOY45_22930).
* 6-Hydroxymethyl-7,8-dihydropterin diphosphate => Dihydropteroate. 6-Hydroxymethyl-7,8-dihydropterin diphosphate + 4-Aminobenzoate <=> Diphosphate + Dihydropteroate (R03067, EC 2.5.1.15). Catalysed by dihydropteroate synthase: folP.
* 7-Carboxy-7-carbaguanine => 7-Cyano-7-carbaguanine. 2 ATP + Ammonia + 7-Carboxy-7-carbaguanine <=> 2 AMP + 2 Diphosphate + 7-Cyano-7-carbaguanine (R09978, EC 6.3.4.20). Catalysed by 7-cyano-7-deazaguanine synthase: queC (LOY45_06260).
* Precursor Z => Molybdopterin. Precursor Z + 2 Thiocarboxy-[sulfur-carrier protein] <=> Molybdopterin + 2 Sulfur-carrier protein (R09395, EC 2.8.1.12). Catalysed by molybdopterin synthase catalytic subunit: moaE (LOY45_22050).
* Molybdopterin => Adenylated molybdopterin. ATP + Molybdopterin <=> Diphosphate + Adenylated molybdopterin (R09726, EC 2.7.7.75). Catalysed by molybdopterin adenylyltransferase: moaB (LOY45_12880), moaB (LOY45_18155).
* 7,8-Dihydroneopterin => 7,8-Dihydroxanthopterin. 7,8-Dihydroneopterin + Oxygen <=> 7,8-Dihydroxanthopterin + Formate + Glycolaldehyde (R11037, EC 1.13.11.81). Catalysed by 7,8-dihydroneopterin aldolase/epimerase/oxygenase: folB.
* 7,8-Dihydroneopterin <=> 7,8-Dihydromonapterin (R11073, EC 5.1.99.8). Catalysed by 7,8-dihydroneopterin aldolase/epimerase/oxygenase: folB.
* Chorismate => 4-Amino-4-deoxychorismate. Chorismate + L-Glutamine <=> 4-Amino-4-deoxychorismate + L-Glutamate (R01716, EC 2.6.1.85). Catalysed by para-aminobenzoate synthetase component I: pabB (LOY45_17575).
* 4-Amino-4-deoxychorismate => 4-Aminobenzoate. 4-Amino-4-deoxychorismate <=> 4-Aminobenzoate + Pyruvate (R05553, EC 4.1.3.38). Catalysed by 4-amino-4-deoxychorismate lyase: pabC (LOY45_18855).

The pathway described above: Folate biosynthesis - Pseudomonas wadenswilerensis B21-022
KEGG pathway pwd00790
Class: Metabolism > Metabolism of cofactors and vitamins

Modules complete in this genome:
* PreQ1 biosynthesis, GTP => 7-Aminomethyl-7-deazaguanine (M00988)
